Pentose phosphate pathway in Pantoea rwandensis ND04
Subsystem of EMBL GEMs Pantoea rwandensis ND04, a genome-scale metabolic model of Pantoea rwandensis ND04. It holds 11 reactions and 21 genes.
The model file names no subsystems; reactions are grouped by the subsystem or pathway that their identifiers have in BiGG, VMH, KEGG or MetaCyc, so a group may be only a fragment of its pathway.

1. 2-dehydro-3-deoxy-phosphogluconate aldolase, EC 4.1.2.55
   2-Dehydro-3-deoxy-D-gluconate 6-phosphate => Glyceraldehyde 3-phosphate + Pyruvate  (cytosol)
   Genes: WP_034828669.1

2. Transaldolase, EC 2.2.1.2
   Glyceraldehyde 3-phosphate + Sedoheptulose 7-phosphate <=> D-Erythrose 4-phosphate + D-Fructose 6-phosphate  (cytosol)
   Genes: WP_034826122.1 or WP_038645541.1

3. Sedoheptulose 1,7-bisphosphate D-glyceraldehyde-3-phosphate-lyase, EC 4.1.2.13
   Sedoheptulose 1,7-bisphosphate <=> Dihydroxyacetone phosphate + D-Erythrose 4-phosphate  (cytosol)
   Genes: WP_034823221.1 or WP_038644693.1 or WP_038646276.1

4. Transketolase, EC 2.2.1.1
   D-Erythrose 4-phosphate + D-Xylulose 5-phosphate <=> D-Fructose 6-phosphate + Glyceraldehyde 3-phosphate  (cytosol)
   Genes: WP_038644968.1 or WP_038645538.1 or (WP_034821964.1 and WP_038647503.1) or (WP_038643636.1 and WP_045815786.1)

5. Transketolase, EC 2.2.1.1
   Alpha-D-Ribose 5-phosphate + D-Xylulose 5-phosphate <=> Glyceraldehyde 3-phosphate + Sedoheptulose 7-phosphate  (cytosol)
   Genes: WP_038644968.1 or WP_038645538.1 or (WP_034821964.1 and WP_038647503.1) or (WP_038643636.1 and WP_045815786.1)

6. Phosphofructokinase (s7p), EC 2.7.1.11
   ATP + Sedoheptulose 7-phosphate => ADP + H+ + Sedoheptulose 1,7-bisphosphate  (cytosol)
   Genes: WP_034823768.1 or WP_038647138.1

7. Glucose 6-phosphate dehydrogenase, EC 1.1.1.49
   D-Glucose 6-phosphate + Nicotinamide adenine dinucleotide phosphate <=> 6-phospho-D-glucono-1,5-lactone + H+ + Nicotinamide adenine dinucleotide phosphate - reduced  (cytosol)
   Genes: WP_038646527.1

8. 6-phosphogluconolactonase, EC 3.1.1.31
   6-phospho-D-glucono-1,5-lactone + H2O => 6-Phospho-D-gluconate + H+  (cytosol)
   Genes: WP_038647012.1 or WP_038648125.1

9. Phosphogluconate dehydrogenase, EC 1.1.1.44
   6-Phospho-D-gluconate + Nicotinamide adenine dinucleotide phosphate => CO2 + Nicotinamide adenine dinucleotide phosphate - reduced + D-Ribulose 5-phosphate  (cytosol)
   Genes: WP_038646003.1

10. Ribulose 5-phosphate 3-epimerase, EC 5.1.3.1
   D-Ribulose 5-phosphate <=> D-Xylulose 5-phosphate  (cytosol)
   Genes: WP_034819612.1

11. Ribose-5-phosphate isomerase, EC 5.3.1.6
   Alpha-D-Ribose 5-phosphate <=> D-Ribulose 5-phosphate  (cytosol)
   Genes: WP_038644984.1 or WP_038647043.1

Genes: WP_034828669.1, WP_034823221.1, WP_038644693.1, WP_038646276.1, WP_038646527.1, WP_038646003.1, WP_034823768.1, WP_038647138.1, WP_038647012.1, WP_038648125.1, WP_034819612.1, WP_038644984.1, WP_038647043.1, WP_034826122.1, WP_038645541.1, WP_038644968.1, WP_038645538.1, WP_034821964.1, WP_038647503.1, WP_038643636.1, WP_045815786.1